MapMan bin: Chromatin organisation > nucleosome remodeling > ISWI chromatin remodeling complexes > ISWI-CRA complex
Species: Ceratophyllum demersum
Database: MapMan bin assignment (PLAZA 5.0)
Identifier: 12.4.2.3
Parent bin: Chromatin organisation > nucleosome remodeling > ISWI chromatin remodeling complexes
Child terms with annotated genes: Chromatin organisation > nucleosome remodeling > ISWI chromatin remodeling complexes > ISWI-CRA complex > component RINGLET/RLT (2); Chromatin organisation > nucleosome remodeling > ISWI chromatin remodeling complexes > ISWI-CRA complex > component ARID5 (3); Chromatin organisation > nucleosome remodeling > ISWI chromatin remodeling complexes > ISWI-CRA complex > component FHA (1)

Chromatin organisation > nucleosome remodeling > ISWI chromatin remodeling complexes > ISWI-CRA complex > component RINGLET/RLT (2):
CDE10G0226, CDE10G1054

Chromatin organisation > nucleosome remodeling > ISWI chromatin remodeling complexes > ISWI-CRA complex > component ARID5 (3):
- CDE04G3533
- CDE06G0638
- CDE06G2764

Chromatin organisation > nucleosome remodeling > ISWI chromatin remodeling complexes > ISWI-CRA complex > component FHA (1):
- CDE06G0189
